Organism: Dinghuibacter silviterrae. Proteins placed by automatic annotation (unreviewed entries).

Sub-pathway: heme O from protoheme
Step 1 of 1: heme o synthase (EC 2.5.1.141). Genes: ctaB (EDB95_0653, A0A4R8DNP7)
  heme b + (2E,6E)-farnesyl diphosphate + H2O = Fe(II)-heme o + diphosphate [RHEA:28070]

Pathway: heme O biosynthesis (porphyrin-containing compound metabolism) in Dinghuibacter silviterrae.
